Cutin biosynthesis in Oryza sativa Japonica Group

Organism: Oryza sativa Japonica Group. PlantSEED functional roles with their genes and reactions; genes were assigned by protein similarity to curated Arabidopsis enzymes.

Fatty acid omega-hydroxylase (EC 1.14.13.-)
  genes: LOC_Os01g63930.1, LOC_Os12g05440.1, LOC_Os11g05380.1, LOC_Os05g37250.1, LOC_Os04g47250.1, LOC_Os02g44654.2
  NADPH + O2 + H+ + cis-9,10-Epoxystearic acid => H2O + NADP + 9,10-Epoxy-18-hydroxystearate
  NADPH + O2 + H+ + 9,10-Dihydroxystearic acid => H2O + NADP + 9,10,18-Trihydroxystearate
  NADPH + O2 + H+ + Palmitate => H2O + NADP + 16-Hydroxypalmitate
  2 NADPH + O2 + Oleate => H2O + 2 NADP + 18-Hydroxyoleate
Glycerol-3-phosphate 2-O-acyltransferase (EC 2.3.1.198)
  genes: LOC_Os01g22560.1, LOC_Os03g61720.1, LOC_Os11g45400.1, LOC_Os01g19390.1, LOC_Os01g22570.1, LOC_Os03g52570.1, LOC_Os05g38350.1, LOC_Os01g63580.1, LOC_Os02g02340.1, LOC_Os03g07060.1, LOC_Os10g27330.1, LOC_Os05g37600.1
  Glycerol-3-phosphate + ACYL-COA <=> CoA + 2-Acyl-sn-glycerol-3-phosphates
Long-chain fatty acid omega-hydroxylase of sporopollenin biosynthesis (EC 1.14.13.-)
  genes: LOC_Os03g07250.1
  2 NADPH + O2 + Fatty-Acids <=> H2O + 2 NADP + OMEGA-HYDROXY-FATTY-ACID
Long-chain fatty acid omega-alcohol dehydrogenase (EC 1.1.1.-)
  genes: LOC_Os08g31030.1, LOC_Os09g19930.1
  NADP + 18-Hydroxyoleate <=> NADPH + H+ + 18-Oxooleate
  NADP + 16-Hydroxypalmitate <=> NADPH + H+ + 16-Oxo-palmitate

Class: Lipids

MetaCyc pathways covered: cutin biosynthesis